Organism: Novosphingobium fluoreni. Proteins placed by automatic annotation (unreviewed entries).

Sub-pathway: menaquinol from 1,4-dihydroxy-2-naphthoate
Step 2 of 2: demethylmenaquinone methyltransferase (EC 2.1.1.163); 2-methoxy-6-polyprenyl-1,4-benzoquinol methylase (EC 2.1.1.201). Genes: ubiE (GGR39_002419, A0A7W6C1H1)
  a 2-demethylmenaquinol + S-adenosyl-L-methionine = a menaquinol + S-adenosyl-L-homocysteine + H(+) [RHEA:42640]
  a 2-methoxy-6-(all-trans-polyprenyl)benzene-1,4-diol + S-adenosyl-L-methionine = a 5-methoxy-2-methyl-3-(all-trans-polyprenyl)benzene-1,4-diol + S-adenosyl-L-homocysteine + H(+) [RHEA:28286]

Pathway: menaquinone biosynthesis (quinol/quinone metabolism) in Novosphingobium fluoreni.
